Glycolysis in Costertonia aggregata

Class: Carbohydrate degradation. Proteins placed by automatic annotation (unreviewed entries).

Sub-pathway: D-glyceraldehyde 3-phosphate and glycerone phosphate from D-glucose
Step 2 of 4: glucose-6-phosphate isomerase (EC 5.3.1.9). Genes: pgi (HYG79_09460, A0A7H9AQ86)
  alpha-D-glucose 6-phosphate = beta-D-fructose 6-phosphate [RHEA:11816]
Step 3 of 4: 6-phosphofructokinase (EC 2.7.1.11). Genes: pfkA (HYG79_15340, A0A7H9AT85)
  beta-D-fructose 6-phosphate + ATP = beta-D-fructose 1,6-bisphosphate + ADP + H(+) [RHEA:16109]
Step 4 of 4: fructose-bisphosphate aldolase (EC 4.1.2.13). Genes: fbaA (HYG79_03015, A0A7H9ALM0)
  beta-D-fructose 1,6-bisphosphate = D-glyceraldehyde 3-phosphate + dihydroxyacetone phosphate [RHEA:14729]

Sub-pathway: D-glyceraldehyde 3-phosphate from glycerone phosphate
Step 1 of 1: triose-phosphate isomerase (EC 5.3.1.1). Genes: tpiA (HYG79_12905, A0A7H9AS04)
  D-glyceraldehyde 3-phosphate = dihydroxyacetone phosphate [RHEA:18585]

Sub-pathway: pyruvate from D-glyceraldehyde 3-phosphate
Step 2 of 5: phosphoglycerate kinase (EC 2.7.2.3). Genes: pgk (HYG79_07855, A0A7H9APC7)
  (2R)-3-phosphoglycerate + ATP = (2R)-3-phospho-glyceroyl phosphate + ADP [RHEA:14801]
Step 3 of 5: phosphoglycerate mutase (2,3-diphosphoglycerate-dependent) (EC 5.4.2.11); phosphoglycerate mutase (2,3-diphosphoglycerate-independent) (EC 5.4.2.12). Genes: gpmI (HYG79_02870, A0A7H9ALK9)
  (2R)-2-phosphoglycerate = (2R)-3-phosphoglycerate [RHEA:15901]
Step 4 of 5: phosphopyruvate hydratase (EC 4.2.1.11). Genes: eno (HYG79_12390, A0A7H9ARM8)
  (2R)-2-phosphoglycerate = phosphoenolpyruvate + H2O [RHEA:10164]
Step 5 of 5: pyruvate kinase (EC 2.7.1.40). Genes: pyk (HYG79_09055, A0A7H9APX5)
  pyruvate + ATP = phosphoenolpyruvate + ADP + H(+) [RHEA:18157]
